Pathway: Other glycan degradation - Phoenix dactylifera (date palm)
KEGG pathway pda00511
Organism: Phoenix dactylifera (date palm) (Eukaryotes > Plants > Monocots > Palm family)
The steps and any description are KEGG's general ones. This genome's genes are matched to them by orthology.
Class: Metabolism > Glycan biosynthesis and metabolism

Genes:
  103713844: beta-galactosidase isoform X1 [K01190; EC 3.2.1.23]
  BGAL17 (103721532): beta-galactosidase 8 isoform X1 [K12309; EC 3.2.1.23]
  HEXO1 (103706620): beta-hexosaminidase 1 [K12373; EC 3.2.1.52]
  HEXO3 (103706065): beta-hexosaminidase 3 isoform X1 [K12373; EC 3.2.1.52]
  HEXO2 (103723816): beta-hexosaminidase 2 [K12373; EC 3.2.1.52]
  103706173: alpha-mannosidase-like isoform X1 [K01191; EC 3.2.1.24]
  103708053: alpha-mannosidase At3g26720 [K01191; EC 3.2.1.24]
  103698444: alpha-mannosidase-like isoform X1 [K01191; EC 3.2.1.24]
  103722951: LOW QUALITY PROTEIN: alpha-mannosidase At3g26720-like [K01191; EC 3.2.1.24]
  103717481: cytosolic endo-beta-N-acetylglucosaminidase 1 [K01227; EC 3.2.1.96]
  FUC1 (103718602): putative alpha-L-fucosidase 1 [K01206; EC 3.2.1.51]
  103723652: alpha-L-fucosidase 1-like [K01206; EC 3.2.1.51]
  103705253: alpha-L-fucosidase 2 isoform X1 [K15923; EC 3.2.1.51]
  113460935: alpha-L-fucosidase 2-like isoform X1 [K15923; EC 3.2.1.51]
  103698063: probable isoaspartyl peptidase/L-asparaginase 3 isoform X1 [K01444; EC 3.5.1.26]
  103711828: non-lysosomal glucosylceramidase-like isoform X1 [K17108; EC 3.2.1.45]
  103716263: non-lysosomal glucosylceramidase-like [K17108; EC 3.2.1.45]
  103719491: non-lysosomal glucosylceramidase isoform X1 [K17108; EC 3.2.1.45]
  103699154: non-lysosomal glucosylceramidase-like isoform X1 [K17108; EC 3.2.1.45]
